NAD(+) biosynthesis in Mucilaginibacter rubeus

Class: Cofactor biosynthesis. Proteins placed by automatic annotation (unreviewed entries).

Sub-pathway: iminoaspartate from L-aspartate (oxidase route)
Step 1 of 1: L-aspartate oxidase (EC 1.4.3.16). Genes: nadB (DEO27_025450, A0A5C1I8S4)
  L-aspartate + O2 = iminosuccinate + H2O2 [RHEA:25876]

Sub-pathway: quinolinate from L-kynurenine
Step 2 of 3: kynureninase (EC 3.7.1.3). Genes: kynU (DEO27_009910, A0A5C1HWP9)
  L-kynurenine + H2O = anthranilate + L-alanine + H(+) [RHEA:16813]
  3-hydroxy-L-kynurenine + H2O = 3-hydroxyanthranilate + L-alanine + H(+) [RHEA:25143]

Sub-pathway: quinolinate from iminoaspartate
Step 1 of 1: quinolinate synthase (EC 2.5.1.72). Genes: nadA (DEO27_025455, A0A5C1I4S3)
  iminosuccinate + dihydroxyacetone phosphate = quinolinate + phosphate + 2 H2O + H(+) [RHEA:25888]

Sub-pathway: nicotinate D-ribonucleotide from quinolinate
Step 1 of 1: nicotinate-nucleotide diphosphorylase (carboxylating) (EC 2.4.2.19). Genes: nadC (DEO27_018260, A0A5C1I119)
  nicotinate beta-D-ribonucleotide + CO2 + diphosphate = quinolinate + 5-phospho-alpha-D-ribose 1-diphosphate + 2 H(+) [RHEA:12733]

Sub-pathway: deamido-NAD(+) from nicotinate D-ribonucleotide
Step 1 of 1: nicotinate-nucleotide adenylyltransferase (EC 2.7.7.18). Genes: nadD (DEO27_026540, A0A5C1I6I5)
  nicotinate beta-D-ribonucleotide + ATP + H(+) = deamido-NAD(+) + diphosphate [RHEA:22860]

Sub-pathway: NAD(+) from deamido-NAD(+) (L-Gln route)
Step 1 of 1: NAD(+) synthase (glutamine-hydrolyzing) (EC 6.3.5.1). Genes: nadE (DEO27_021965, A0A5C1I449)
  deamido-NAD(+) + L-glutamine + ATP + H2O = L-glutamate + AMP + diphosphate + NAD(+) + H(+) [RHEA:24384]
